7-cyano-7-deazaguanine biosynthesis in Halomonas nitroreducens

Class: Purine metabolism. Proteins placed by automatic annotation (unreviewed entries).

Member: 6-carboxytetrahydropterin synthase (EC 4.1.2.50). Genes: EKG36_02535 (A0A3S0R3R2)
  7,8-dihydroneopterin 3'-triphosphate + H2O = 6-carboxy-5,6,7,8-tetrahydropterin + triphosphate + acetaldehyde + 2 H(+) [RHEA:27966]
Member: 7-carboxy-7-deazaguanine synthase (EC 4.3.99.3). Genes: queE (EKG36_02530, A0A431V8B6)
  6-carboxy-5,6,7,8-tetrahydropterin + H(+) = 7-carboxy-7-carbaguanine + NH4(+) [RHEA:27974]
Member: 7-cyano-7-deazaguanine synthase (EC 6.3.4.20). Genes: queC (EKG36_02525, A0A3S0JZQ1)
  7-carboxy-7-carbaguanine + NH4(+) + 2 ATP = 7-cyano-7-carbaguanine + 2 AMP + 2 diphosphate + 2 H(+) [RHEA:27982]
